Organism: Sylvia atricapilla. Proteins placed by automatic annotation (unreviewed entries).

Member: thymidylate synthase (EC 2.1.1.45). Genes: Tyms (SYLATR_R06114, A0A7K7E6Y7)
  dUMP + (6R)-5,10-methylene-5,6,7,8-tetrahydrofolate = 7,8-dihydrofolate + dTMP [RHEA:12104]

Pathway: dTTP biosynthesis (pyrimidine metabolism) in Sylvia atricapilla.
